Organism: Myroides phaeus. Proteins placed by automatic annotation (unreviewed entries).

Sub-pathway: (S)-tetrahydrodipicolinate from L-aspartate
Step 1 of 4: aspartate kinase (EC 2.7.2.4). Genes: SAMN05421818_109109 (A0A1G8E7G4), SAMN05421818_13111 (A0A1G8GQT9)
  L-aspartate + ATP = 4-phospho-L-aspartate + ADP [RHEA:23776]
Step 1 of 4: aspartate kinase (EC 2.7.2.4); homoserine dehydrogenase (EC 1.1.1.3). Genes: SAMN05421818_10912 (A0A1G8E1N3), SAMN05421818_11054 (A0A1G8EDP6)
  L-aspartate + ATP = 4-phospho-L-aspartate + ADP [RHEA:23776]
  L-homoserine + NAD(+) = L-aspartate 4-semialdehyde + NADH + H(+) [RHEA:15757]
  L-homoserine + NADP(+) = L-aspartate 4-semialdehyde + NADPH + H(+) [RHEA:15761]
Step 2 of 4: aspartate-semialdehyde dehydrogenase (EC 1.2.1.11). Genes: asd (SAMN05421818_10946, A0A1G8E3U5)
  L-aspartate 4-semialdehyde + phosphate + NADP(+) = 4-phospho-L-aspartate + NADPH + H(+) [RHEA:24284]
Step 3 of 4: 4-hydroxy-tetrahydrodipicolinate synthase (EC 4.3.3.7). Genes: dapA (SAMN05421818_12328, A0A1G8G751)
  L-aspartate 4-semialdehyde + pyruvate = (2S,4S)-4-hydroxy-2,3,4,5-tetrahydrodipicolinate + H2O + H(+) [RHEA:34171]
Step 4 of 4: 4-hydroxy-tetrahydrodipicolinate reductase (EC 1.17.1.8). Genes: dapB (SAMN05421818_11431, A0A1G8F3T3)
  (S)-2,3,4,5-tetrahydrodipicolinate + NAD(+) + H2O = (2S,4S)-4-hydroxy-2,3,4,5-tetrahydrodipicolinate + NADH + H(+) [RHEA:35323]
  (S)-2,3,4,5-tetrahydrodipicolinate + NADP(+) + H2O = (2S,4S)-4-hydroxy-2,3,4,5-tetrahydrodipicolinate + NADPH + H(+) [RHEA:35331]

Sub-pathway: DL-2,6-diaminopimelate from LL-2,6-diaminopimelate
Step 1 of 1: diaminopimelate epimerase (EC 5.1.1.7). Genes: dapF (SAMN05421818_10744, A0A1G8DJ06)
  (2S,6S)-2,6-diaminopimelate = meso-2,6-diaminopimelate [RHEA:15393]

Sub-pathway: L-lysine from DL-2,6-diaminopimelate
Step 1 of 1: diaminopimelate decarboxylase (EC 4.1.1.20). Genes: SAMN05421818_13110 (A0A1G8GQN9)
  meso-2,6-diaminopimelate + H(+) = L-lysine + CO2 [RHEA:15101]

Pathway: L-lysine biosynthesis via DAP pathway (amino-acid biosynthesis) in Myroides phaeus.
